L-serine biosynthesis in Candidozyma haemuli

Class: Amino-acid biosynthesis. Proteins placed by automatic annotation (unreviewed entries).

Sub-pathway: L-serine from 3-phospho-D-glycerate
Step 1 of 3: phosphoglycerate dehydrogenase (EC 1.1.1.95); 2-oxoglutarate reductase (EC 1.1.1.399). Genes: CXQ85_000415 (A0A2V1AUC3)
  (2R)-3-phosphoglycerate + NAD(+) = 3-phosphooxypyruvate + NADH + H(+) [RHEA:12641]
  (R)-2-hydroxyglutarate + NAD(+) = 2-oxoglutarate + NADH + H(+) [RHEA:49612]
Step 2 of 3: phosphoserine transaminase (EC 2.6.1.52). Genes: CXQ85_003222 (A0A2V1ANR9)
  O-phospho-L-serine + 2-oxoglutarate = 3-phosphooxypyruvate + L-glutamate [RHEA:14329]
  4-(phosphooxy)-L-threonine + 2-oxoglutarate = (R)-3-hydroxy-2-oxo-4-phosphooxybutanoate + L-glutamate [RHEA:16573]

Not placed at a step:
Other members. Genes: CXQ85_003242 (A0A2V1AMV2)
